Organism: Secale cereale
Source: MapMan bin assignment (PLAZA 5.0)

Sulfur carrier component CNX7 (2):
GWHGASIY001310, GWHGASIY032474

MapMan bin: Coenzyme metabolism > molybdenum cofactor biosynthesis > molybdopterin biosynthesis > molybdopterin synthase complex
Identifier: 7.1.2.2
Parent bin: Coenzyme metabolism > molybdenum cofactor biosynthesis > molybdopterin biosynthesis
Child terms with annotated genes: Coenzyme metabolism > molybdenum cofactor biosynthesis > molybdopterin biosynthesis > molybdopterin synthase complex > sulfur carrier component CNX7 (2)
